AGORA2 Rhodococcus erythropolis BG43: Glycine, serine, alanine, and threonine metabolism
Organism: Rhodococcus erythropolis BG43
17 reactions and 26 genes.

1. aspartate kinase, irreversible (ASPKi)
   L-aspartate + ATP -> 4-Phospho-L-aspartate + ADP  (cytosol)
   Genes: Rhodococcus_erythropolis_BG43__.RAST.CDS.448

2. aspartate-semialdehyde dehydrogenase (ASAD), EC 1.2.1.11
   L-Aspartate 4-semialdehyde + NADP+ + phosphate <-> 4-Phospho-L-aspartate + H+ + NADPH  (cytosol)
   Genes: Rhodococcus_erythropolis_BG43__.RAST.CDS.449

3. choline dehydrogenase (CHOLD), EC 1.1.1.-, 1.1.1.1
   Choline + NAD+ -> betaine aldehyde + H+ + NADH  (cytosol)
   Genes: Rhodococcus_erythropolis_BG43__.RAST.CDS.1840

4. homoserine dehydrogenase (NADH) (HSDx), EC 1.1.1.3
   L-homoserine + NAD+ <-> L-Aspartate 4-semialdehyde + H+ + NADH  (cytosol)
   Genes: Rhodococcus_erythropolis_BG43__.RAST.CDS.3765

5. homoserine dehydrogenase (NADPH) (HSDy), EC 1.1.1.3
   L-homoserine + NADP+ <-> L-Aspartate 4-semialdehyde + H+ + NADPH  (cytosol)
   Genes: Rhodococcus_erythropolis_BG43__.RAST.CDS.3765

6. homoserine kinase (HSK), EC 2.7.1.39
   ATP + L-homoserine -> ADP + H+ + O-phosphonato-L-homoserine(2-)  (cytosol)
   Genes: Rhodococcus_erythropolis_BG43__.RAST.CDS.3763

7. Threonine Synthase (THRS), EC 4.2.3.1
   H2O + O-phosphonato-L-homoserine(2-) -> phosphate + L-threonine  (cytosol)
   Genes: Rhodococcus_erythropolis_BG43__.RAST.CDS.3764

8. Threonine Aldolase (THRAr), EC 4.1.2.5
   L-threonine <-> Acetaldehyde + Glycine  (cytosol)
   Genes: Rhodococcus_erythropolis_BG43__.RAST.CDS.5548

9. glycine-cleavage complex (GCCa), EC 1.4.4.2
   Glycine + H+ + Lipoylprotein -> S-Aminomethyldihydrolipoylprotein + CO2  (cytosol)
   Genes: Rhodococcus_erythropolis_BG43__.RAST.CDS.3091

10. glycine cleavage complex (GCCb), EC 2.1.2.10
   S-Aminomethyldihydrolipoylprotein + 5,6,7,8-Tetrahydrofolate -> Dihydrolipolprotein + 5,10-Methylenetetrahydrofolate + Ammonium  (cytosol)
   Genes: Rhodococcus_erythropolis_BG43__.RAST.CDS.3445 and Rhodococcus_erythropolis_BG43__.RAST.CDS.3097

11. glycine-cleavage complex (GCCc), EC 1.8.1.4
   Dihydrolipolprotein + NAD+ -> H+ + Lipoylprotein + NADH  (cytosol)
   Genes: (Rhodococcus_erythropolis_BG43__.RAST.CDS.1564 or Rhodococcus_erythropolis_BG43__.RAST.CDS.2095) or (Rhodococcus_erythropolis_BG43__.RAST.CDS.3091 and Rhodococcus_erythropolis_BG43__.RAST.CDS.3097) or (unknown gene and Rhodococcus_erythropolis_BG43__.RAST.CDS.3097 and unknown gene)

12. Glycine Hydroxymethyltransferase, Reversible (GHMT2r), EC 2.1.2.1
   L-serine + 5,6,7,8-Tetrahydrofolate <-> Glycine + H2O + 5,10-Methylenetetrahydrofolate  (cytosol)
   Genes: Rhodococcus_erythropolis_BG43__.RAST.CDS.3757 or Rhodococcus_erythropolis_BG43__.RAST.CDS.4112

13. glycine C-acetyltransferase (GLYAT), EC 2.3.1.29
   Acetyl-CoA + Glycine <-> L-2-amino-3-oxobutanoic acid + CoA  (cytosol)
   Genes: Rhodococcus_erythropolis_BG43__.RAST.CDS.1216

14. L-Threonine Deaminase (THRD_L), EC 4.3.1.19
   L-threonine -> 2-Oxobutanoate + Ammonium  (cytosol)
   Genes: Rhodococcus_erythropolis_BG43__.RAST.CDS.4126 or Rhodococcus_erythropolis_BG43__.RAST.CDS.3359

15. 3-Phospho-D-glycerateNAD+ 2-oxidoreductase (PGCDr), EC 1.1.1.95
   3-Phospho-D-glycerate + NAD+ <-> 3-phosphonatooxypyruvate(3-) + H+ + NADH  (cytosol)
   Genes: Rhodococcus_erythropolis_BG43__.RAST.CDS.2360 or Rhodococcus_erythropolis_BG43__.RAST.CDS.296 or Rhodococcus_erythropolis_BG43__.RAST.CDS.361 or Rhodococcus_erythropolis_BG43__.RAST.CDS.3627

16. Phosphoserine Transaminase (PSERT), EC 2.6.1.52
   3-phosphonatooxypyruvate(3-) + L-glutamate -> 2-Oxoglutarate + O-Phospho-L-serine  (cytosol)
   Genes: Rhodococcus_erythropolis_BG43__.RAST.CDS.4485

17. Phosphoserine Phosphatase (L-Serine) (PSP_L), EC 3.1.3.3
   H2O + O-Phospho-L-serine -> phosphate + L-serine  (cytosol)
   Genes: Rhodococcus_erythropolis_BG43__.RAST.CDS.2317 or Rhodococcus_erythropolis_BG43__.RAST.CDS.526 or Rhodococcus_erythropolis_BG43__.RAST.CDS.1657 or Rhodococcus_erythropolis_BG43__.RAST.CDS.1668

Genes: Rhodococcus_erythropolis_BG43__.RAST.CDS.449, Rhodococcus_erythropolis_BG43__.RAST.CDS.448, Rhodococcus_erythropolis_BG43__.RAST.CDS.1840, Rhodococcus_erythropolis_BG43__.RAST.CDS.3091, Rhodococcus_erythropolis_BG43__.RAST.CDS.3445, Rhodococcus_erythropolis_BG43__.RAST.CDS.3097, Rhodococcus_erythropolis_BG43__.RAST.CDS.1564, Rhodococcus_erythropolis_BG43__.RAST.CDS.2095, Rhodococcus_erythropolis_BG43__.RAST.CDS.3757, Rhodococcus_erythropolis_BG43__.RAST.CDS.4112, Rhodococcus_erythropolis_BG43__.RAST.CDS.1216, Rhodococcus_erythropolis_BG43__.RAST.CDS.3765, Rhodococcus_erythropolis_BG43__.RAST.CDS.3763, Rhodococcus_erythropolis_BG43__.RAST.CDS.2360, Rhodococcus_erythropolis_BG43__.RAST.CDS.296, Rhodococcus_erythropolis_BG43__.RAST.CDS.361, Rhodococcus_erythropolis_BG43__.RAST.CDS.3627, Rhodococcus_erythropolis_BG43__.RAST.CDS.4485, Rhodococcus_erythropolis_BG43__.RAST.CDS.2317, Rhodococcus_erythropolis_BG43__.RAST.CDS.526, Rhodococcus_erythropolis_BG43__.RAST.CDS.1657, Rhodococcus_erythropolis_BG43__.RAST.CDS.1668, Rhodococcus_erythropolis_BG43__.RAST.CDS.5548, Rhodococcus_erythropolis_BG43__.RAST.CDS.4126, Rhodococcus_erythropolis_BG43__.RAST.CDS.3359, Rhodococcus_erythropolis_BG43__.RAST.CDS.3764